A KEGG organism pathway
Organism: Bombilactobacillus folatiphilus (Prokaryotes > Bacteria > Bacilli > Bombilactobacillus)
The steps and any description are KEGG's general ones. This genome's genes are matched to them by orthology.
Only part of this genome's gene assignments is listed here.

Reactions
* 3-Oxohexanoyl-CoA <=> Butanoyl-CoA + Acetyl-CoA. Acetyl-CoA + Butanoyl-CoA <=> CoA + 3-Oxohexanoyl-CoA (R01177, EC 2.3.1.9). Catalysed by acetyl-CoA C-acetyltransferase: MOO45_06020.
* Acetoacetyl-CoA <=> Acetyl-CoA. 2 Acetyl-CoA <=> CoA + Acetoacetyl-CoA (R00238, EC 2.3.1.9). Catalysed by acetyl-CoA C-acetyltransferase: MOO45_06020.

Name of this pathway: Fatty acid degradation - Bombilactobacillus folatiphilus
KEGG pathway bfp00071
Class: Metabolism > Lipid metabolism
